L-isoleucine biosynthesis in Poritiphilus flavus

Class: Amino-acid biosynthesis. Proteins placed by automatic annotation (unreviewed entries).

Sub-pathway: L-isoleucine from 2-oxobutanoate
Step 1 of 4: acetolactate synthase (EC 2.2.1.6). Genes: ilvB (GTQ38_13830, A0A6L9EEB7), ilvN (GTQ38_13835, A0A6L9EEJ8)
  2 pyruvate + H(+) = (2S)-2-acetolactate + CO2 [RHEA:25249]
Step 2 of 4: ketol-acid reductoisomerase (NADP(+)) (EC 1.1.1.86); ketol-acid reductoisomerase [NAD(P)(+)] (EC 1.1.1.383). Genes: ilvC (GTQ38_13840, A0A6L9EET7)
  (2R)-2,3-dihydroxy-3-methylbutanoate + NADP(+) = (2S)-2-acetolactate + NADPH + H(+) [RHEA:22068]
  (2R,3R)-2,3-dihydroxy-3-methylpentanoate + NADP(+) = (S)-2-ethyl-2-hydroxy-3-oxobutanoate + NADPH + H(+) [RHEA:13493]
Step 3 of 4: dihydroxy-acid dehydratase (EC 4.2.1.9). Genes: ilvD (GTQ38_13825, A0A6L9EFN2)
  (2R,3R)-2,3-dihydroxy-3-methylpentanoate = (S)-3-methyl-2-oxopentanoate + H2O [RHEA:27694]
  (2R)-2,3-dihydroxy-3-methylbutanoate = 3-methyl-2-oxobutanoate + H2O [RHEA:24809]
Step 4 of 4: branched-chain-amino-acid transaminase (EC 2.6.1.42). Genes: GTQ38_04240 (A0A6L9E910)
  L-leucine + 2-oxoglutarate = 4-methyl-2-oxopentanoate + L-glutamate [RHEA:18321]
  L-valine + 2-oxoglutarate = 3-methyl-2-oxobutanoate + L-glutamate [RHEA:24813]
  L-isoleucine + 2-oxoglutarate = (S)-3-methyl-2-oxopentanoate + L-glutamate [RHEA:24801]
